EMBL GEMs Brenneria goodwinii OBR1: genome-scale metabolic model of Brenneria goodwinii OBR1
Built automatically with CarveMe from the RefSeq genome (Machado et al. 2018, PMID 30192979).

The model has 2480 reactions, 1598 metabolites and 1366 genes. Metabolites by compartment: cytosol 921, periplasm 385, extracellular space 292.
The model file names no subsystems; reactions are grouped by the subsystem or pathway that their identifiers have in BiGG, VMH, KEGG or MetaCyc, so a group may be only a fragment of its pathway.

Subsystems (reactions, genes):
- Exchange and demand reactions: 290, 0
- Transport, Inner Membrane: 263, 229
- Transport, Outer Membrane Porin: 242, 10
- Glycerophospholipid metabolism: 212, 22
- Cofactor and Prosthetic Group Biosynthesis: 179, 188
- Cell Envelope Biosynthesis: 134, 61
- Nucleotide Salvage Pathway: 133, 72
- Alternate Carbon Metabolism: 132, 139
- Transport: 101, 162
- Lipopolysaccharide Biosynthesis / Recycling: 61, 51
- Membrane Lipid Metabolism: 60, 35
- Inorganic Ion Transport and Metabolism: 56, 61
- Transport, extracellular: 50, 37
- Oxidative Phosphorylation: 47, 64
- Arginine and proline metabolism: 38, 43
- Murein Recycling: 32, 33
- Transport, Outer Membrane: 25, 21
- Methionine Metabolism: 25, 21
- Purine and Pyrimidine Biosynthesis: 24, 23
- Glycolysis / Gluconeogenesis: 22, 39
- Tyrosine, Tryptophan, and Phenylalanine Metabolism: 21, 32
- Valine, leucine, and isoleucine metabolism: 16, 23
- Citric Acid Cycle: 14, 29
- Pyruvate metabolism: 13, 25
- Cysteine Metabolism: 13, 29
- Reactions with no subsystem: 13, 16
- Threonine and Lysine Metabolism: 13, 20
- Histidine metabolism: 12, 12
- Pentose phosphate pathway: 12, 17
- Murein Biosynthesis: 12, 9
- Folate Metabolism: 11, 12
- Glycine and Serine Metabolism: 10, 19
- Alanine and Aspartate Metabolism: 8, 17
- Lysine metabolism: 8, 7
- Carbohydrates and related molecules: 8, 4
- 4 hydroxyphenylacetate catabolism: 6, 6
- Methylglyoxal Metabolism: 6, 10
- Anaplerotic Reactions: 6, 7
- Nitrogen metabolism: 5, 3
- Starch and sucrose metabolism: 5, 6
- Putative Transporters: 5, 4
- Tyrosine metabolism: 4, 2
- Butanoate metabolism: 4, 4
- Lipids: 4, 2
- Sulfur metabolism: 4, 5
- ATP-driven transport: 4, 13
- Amino acids and related molecules: 4, 4
- Energy Metabolism: 4, 6
- Central Metabolism: 4, 4
- Glutamate metabolism: 4, 6
- Aromatic Acid Breakdown: 3, 7
- Fatty Acid Degradation: 3, 3
- Glycerolipid metabolism: 3, 5
- Other Amino Acid Metabolism: 3, 4
- Pyrimidine catabolism: 3, 2
- Fatty acid activation: 3, 2
- Glyoxylate and dicarboxylate metabolism: 3, 4
- Glyoxylate Metabolism: 3, 4
- NAD Metabolism: 3, 1
- Glycolysis: 2, 2
- Vitamins and Cofactor Biosynthesis: 2, 2
- 1 2 Propanediol Catabolism: 2, 4
- Glycine, serine and threonine metabolism: 2, 2
- Nucleotides: 2, 1
- Fructose and mannose metabolism: 2, 2
- Phosphate and sulfur: 2, 1
- Glutathione metabolism: 2, 3
- Pyrimidine metabolism: 2, 1
- Oxidoreduction of electron transfer metabolites: 2, 14
- Biomass and maintenance functions: 2, 4
- Amino Acid Metabolism: 2, 2
- Respiration: 2, 1
- Aromatic Compound degradation: 2, 1
- Glycine, serine, alanine, and threonine metabolism: 2, 1
- Benzoate degradation: 1, 2
- Urea cycle and metabolism of amino groups: 1, 2
- Carbohydrate Metabolism: 1, 1
- Stickland Reaction: 1, 1
- Redox Metabolism: 1, 1
- beta-Alanine metabolism: 1, 0
- Alternate Carbon and Nitrogen source, Amines and Polyamines Metabolism: 1, 1
- Cellulose Metabolism: 1, 1
- Other function: 1, 1
- UTP/CTP de novo Synthesis: 1, 0
- Phenylacetyl-CoA pathway: 1, 0
- Aromatic Compounds Degradation, B Ketoadipate pathway: 1, 1
- Methane metabolism: 1, 2
- Wood Ljungadhl Pathway: 1, 1
- Iron uptake and metabolism: 1, 3
- Membrane bioenergetics: 1, 1
- Photosynthesis: 1, 0
- Membrane Metabolism: 1, 0
- Calvin cycle/Pentose phosphate pathway: 1, 1
- Purine metabolism: 1, 1
- Citrate cycle (TCA cycle): 1, 1
- Nucleotide Metabolism: 1, 1
- Polyprenyl Metabolism: 1, 1
- Inositol phosphate metabolism: 1, 0
- Inositol Metabolism: 1, 2
- Respiratory chain: 1, 1
- Other: 1, 0
- Nitrite metabolism: 1, 1
- ORN transport: 1, 4
- Phenylalanine metabolism: 1, 0
- Vitamin B6 metabolism: 1, 1
- Galactose metabolism: 1, 1
- Raffinose Metabolism: 1, 4
- Alternate Carbon source: 1, 2
- PEP-dependent transporter: 1, 5
- Secondary transporters: 1, 1
- SUCC transport: 1, 1
- FUM transport: 1, 2
- Lipopolysaccharide biosynthesis: 1, 1
- Cofactor and Prosthetic Group Metabolism: 1, 4
- Thiamine metabolism: 1, 0
- Tryptophan metabolism: 1, 6
- UREA CYCLE: 1, 3
- Transport, ABC system: 1, 5

Biomass reaction Biomass reaction: 0.000215957 10-Formyltetrahydrofolate + 0.497466 L-Alanine + 0.000215957 S-Adenosyl-L-methionine + 0.286451 L-Arginine + 0.233442 L-Asparagine + 0.233442 L-Aspartate + 52.4155 ATP + 0.00504062 Calcium + 0.00504062 Chloride + 0.000557809 Coenzyme A + 9.68419e-05 Co2+ + 0.129292 CTP + 0.000686609 Cu2+ + 0.0886878 L-Cysteine + 0.0253397 DATP + 0.0261638 DCTP + 0.0261638 DGTP + 0.0253397 DTTP + 0.000215957 Flavin adenine dinucleotide oxidized + 0.00650293 Fe2+ + 0.00756142 Fe3+ + 0.254849 L-Glutamine + 0.254849 L-Glutamate + 0.59329 Glycine + 0.208303 GTP + 47.0666 H2O + 0.0917461 L-Histidine + 0.281354 L-Isoleucine + 0.189029 Potassium + 0.436303 L-Leucine + 0.332324 L-Lysine + 0.148832 L-Methionine + 0.00840103 Magnesium + 0.000215957 5,10-Methylenetetrahydrofolate + 0.000669178 Mn2+ + 9.68419e-05 Menaquinol 8 + 0.00177318 Nicotinamide adenine dinucleotide + 0.000432883 Nicotinamide adenine dinucleotide phosphate + 0.179414 L-Phenylalanine + 0.214074 L-Proline + 0.000215957 Pyridoxal 5'-phosphate + 0.000215957 Riboflavin + 0.208977 L-Serine + 0.004201 Sulfate + 0.000215957 5,6,7,8-Tetrahydrofolate + 0.000215957 Thiamine diphosphate + 0.245675 L-Threonine + 0.0550478 L-Tryptophan + 0.133541 L-Tyrosine + 0.0968419 Undecaprenyl-diphospho-N-acetylmuramoyl-(N-acetylglucosamine)-L-ala-D-glu-meso-2,6-diaminopimeloyl-D-ala-D-ala + 0.139553 UTP + 0.409798 L-Valine + 0.000330231 Zinc => 52.2462 ADP + 52.2462 H+ + 52.242 Phosphate + 0.749462 Diphosphate